Organism: Vibrio vulnificus. Proteins placed by automatic annotation (unreviewed entries).

Other members. Genes: glgB (CRN52_00655, A0A2S3R8T2)

Pathway: glycogen biosynthesis (glycan biosynthesis) in Vibrio vulnificus.
